Lipopolysaccharide biosynthesis in Novosphingobium piscinae

Class: Bacterial outer membrane biogenesis. Proteins placed by automatic annotation (unreviewed entries).

Member: 3-deoxy-8-phosphooctulonate synthase (EC 2.5.1.55). Genes: kdsA (H7F53_07900, A0A7X1FZ75)
  D-arabinose 5-phosphate + phosphoenolpyruvate + H2O = 3-deoxy-alpha-D-manno-2-octulosonate-8-phosphate + phosphate [RHEA:14053]
